Fatty acid biosynthesis in Alcanivorax nanhaiticus

Class: Lipid metabolism. Proteins placed by automatic annotation (unreviewed entries).

Member: enoyl-[acyl-carrier-protein] reductase (NADH) (EC 1.3.1.9). Genes: Y5S_00919 (A0A095UT37)
  a 2,3-saturated acyl-[ACP] + NAD(+) = a (2E)-enoyl-[ACP] + NADH + H(+) [RHEA:10240]
Member: 3-hydroxyacyl-[acyl-carrier-protein] dehydratase (EC 4.2.1.59); trans-2-decenoyl-[acyl-carrier-protein] isomerase (EC 5.3.3.14). Genes: fabA (Y5S_02726, A0A095TNF3)
  a (3R)-hydroxyacyl-[ACP] = a (2E)-enoyl-[ACP] + H2O [RHEA:13097]
  (3R)-hydroxydecanoyl-[ACP] = (2E)-decenoyl-[ACP] + H2O [RHEA:41860]
  (2E)-decenoyl-[ACP] = (3Z)-decenoyl-[ACP] [RHEA:23568]
Member: 3-oxoacyl-[acyl-carrier-protein] reductase (EC 1.1.1.100). Genes: Y5S_02899 (A0A095SHS2)
  a (3R)-hydroxyacyl-[ACP] + NADP(+) = a 3-oxoacyl-[ACP] + NADPH + H(+) [RHEA:17397]
Member: beta-ketoacyl-[acyl-carrier-protein] synthase I (EC 2.3.1.41). Genes: Y5S_02725 (A0A095SHD3)
  a fatty acyl-[ACP] + malonyl-[ACP] + H(+) = a 3-oxoacyl-[ACP] + holo-[ACP] + CO2 [RHEA:22836]
  (3Z)-decenoyl-[ACP] + malonyl-[ACP] + H(+) = 3-oxo-(5Z)-dodecenoyl-[ACP] + holo-[ACP] + CO2 [RHEA:54940]
Member: beta-ketoacyl-[acyl-carrier-protein] synthase I (EC 2.3.1.41); beta-ketoacyl-[acyl-carrier-protein] synthase II (EC 2.3.1.179). Genes: Y5S_02901 (A0A095SGZ7)
  a fatty acyl-[ACP] + malonyl-[ACP] + H(+) = a 3-oxoacyl-[ACP] + holo-[ACP] + CO2 [RHEA:22836]
  (9Z)-hexadecenoyl-[ACP] + malonyl-[ACP] + H(+) = 3-oxo-(11Z)-octadecenoyl-[ACP] + holo-[ACP] + CO2 [RHEA:55040]
Other members. Genes: Y5S_02184 (A0A095SJA2), acpP (Y5S_02900, A0A095UN21)
